Organism: Sphingobacterium humi. Proteins placed by automatic annotation (unreviewed entries).

Sub-pathway: isopentenyl diphosphate from 1-deoxy-D-xylulose 5-phosphate
Step 1 of 6: 1-deoxy-D-xylulose-5-phosphate reductoisomerase (EC 1.1.1.267). Genes: dxr (GQF63_18200, A0A6N8L4K9)
  2-C-methyl-D-erythritol 4-phosphate + NADP(+) = 1-deoxy-D-xylulose 5-phosphate + NADPH + H(+) [RHEA:13717]
Step 3 of 6: 4-(cytidine 5'-diphospho)-2-C-methyl-D-erythritol kinase (EC 2.7.1.148). Genes: ispE (GQF63_12075, A0A6N8L121)
  4-CDP-2-C-methyl-D-erythritol + ATP = 4-CDP-2-C-methyl-D-erythritol 2-phosphate + ADP + H(+) [RHEA:18437]
Step 4 of 6: 2-C-methyl-D-erythritol 2,4-cyclodiphosphate synthase (EC 4.6.1.12). Genes: ispF (GQF63_12985, A0A6N8KZL8)
  4-CDP-2-C-methyl-D-erythritol 2-phosphate = 2-C-methyl-D-erythritol 2,4-cyclic diphosphate + CMP [RHEA:23864]
Step 5 of 6: (E)-4-hydroxy-3-methylbut-2-enyl-diphosphate synthase (flavodoxin) (EC 1.17.7.3); (E)-4-hydroxy-3-methylbut-2-enyl-diphosphate synthase (ferredoxin) (EC 1.17.7.1). Genes: ispG (GQF63_09465, A0A6N8KYS7)
  (2E)-4-hydroxy-3-methylbut-2-enyl diphosphate + oxidized [flavodoxin] + H2O + 2 H(+) = 2-C-methyl-D-erythritol 2,4-cyclic diphosphate + reduced [flavodoxin] [RHEA:43604]
  (2E)-4-hydroxy-3-methylbut-2-enyl diphosphate + 2 oxidized [2Fe-2S]-[ferredoxin] + H2O = 2-C-methyl-D-erythritol 2,4-cyclic diphosphate + 2 reduced [2Fe-2S]-[ferredoxin] + H(+) [RHEA:26119]
Step 6 of 6: 4-hydroxy-3-methylbut-2-enyl diphosphate reductase (EC 1.17.7.4). Genes: ispH (GQF63_15925, A0A6N8L2J6)
  isopentenyl diphosphate + 2 oxidized [2Fe-2S]-[ferredoxin] + H2O = (2E)-4-hydroxy-3-methylbut-2-enyl diphosphate + 2 reduced [2Fe-2S]-[ferredoxin] + 2 H(+) [RHEA:24488]
  dimethylallyl diphosphate + 2 oxidized [2Fe-2S]-[ferredoxin] + H2O = (2E)-4-hydroxy-3-methylbut-2-enyl diphosphate + 2 reduced [2Fe-2S]-[ferredoxin] + 2 H(+) [RHEA:24825]

Pathway: isopentenyl diphosphate biosynthesis via DXP pathway (isoprenoid biosynthesis) in Sphingobacterium humi.
